EMBL GEMs Spirochaeta africana DSM 8902: Arginine and proline metabolism
Organism: Spirochaeta africana DSM 8902
20 reactions and 17 genes.
The model file names no subsystems; reactions are grouped by the subsystem or pathway that their identifiers have in BiGG, VMH, KEGG or MetaCyc, so a group may be only a fragment of its pathway.

1. Acetylornithine deacetylase (ACODA), EC 3.5.1.16
   N2-Acetyl-L-ornithine + H2O => Acetate + Ornithine  (cytosol)
   Genes: WP_014456084.1 or WP_014456536.1

2. Ornithine carbamoyltransferase (OCBT), EC 2.1.3.3
   Carbamoyl phosphate + Ornithine <=> L-Citrulline + H+ + Phosphate  (cytosol)
   Genes: WP_014455210.1

3. Argininosuccinate synthase (ARGSS), EC 6.3.4.5
   L-Aspartate + ATP + L-Citrulline => AMP + N(omega)-(L-Arginino)succinate + H+ + Diphosphate  (cytosol)
   Genes: WP_014454298.1

4. Argininosuccinate lyase (ARGSL), EC 4.3.2.1
   N(omega)-(L-Arginino)succinate <=> L-Arginine + Fumarate  (cytosol)
   Genes: WP_014456043.1

5. Arginine decarboxylase (ARGDC), EC 4.1.1.19
   L-Arginine + H+ => Agmatine + CO2  (cytosol)
   Genes: WP_041396964.1

6. Ornithine transaminase (ORNTA), EC 2.6.1.13
   2-Oxoglutarate + Ornithine => L-Glutamate + L-Glutamate 5-semialdehyde  (cytosol)
   Genes: WP_083849559.1

7. L-glutamate 5-semialdehyde dehydratase (spontaneous) (G5SADs)
   L-Glutamate 5-semialdehyde => 1-Pyrroline-5-carboxylate + H+ + H2O  (cytosol)
   Genes: none (spontaneous)

8. Pyrroline-5-carboxylate reductase (P5CR), EC 1.5.1.2
   1-Pyrroline-5-carboxylate + 2 H+ + NADPH => NADP+ + L-Proline  (cytosol)
   Genes: WP_014455868.1

9. Pyrroline-5-carboxylate reductase(nadh) (P5CRx), EC 1.5.99.8
   1-Pyrroline-5-carboxylate + 2 H+ + NADH => NAD+ + L-Proline  (cytosol)
   Genes: WP_014455868.1

10. N-acetylglutamate synthase (ACGS), EC 2.3.1.1
   Acetyl-CoA + L-Glutamate => N-Acetyl-L-glutamate + CoA + H+  (cytosol)
   Genes: WP_014455334.1

11. Acetylglutamate kinase (ACGK), EC 2.7.2.8
   N-Acetyl-L-glutamate + ATP => N-Acetyl-L-glutamyl 5-phosphate + ADP  (cytosol)
   Genes: WP_083849358.1

12. N-acetyl-g-glutamyl-phosphate reductase (AGPR), EC 1.2.1.38
   N-Acetyl-L-glutamate 5-semialdehyde + NADP+ + Phosphate <=> N-Acetyl-L-glutamyl 5-phosphate + H+ + NADPH  (cytosol)
   Genes: WP_014454301.1

13. Acetylornithine transaminase (ACOTA), EC 2.6.1.11
   N2-Acetyl-L-ornithine + 2-Oxoglutarate <=> N-Acetyl-L-glutamate 5-semialdehyde + L-Glutamate  (cytosol)
   Genes: WP_083849559.1

14. N-acetylornithine deacetylase (NACODA)
   N-Acetyl-L-glutamate 5-semialdehyde + H2O => Acetate + L-Glutamate 5-semialdehyde  (cytosol)
   Genes: WP_014456084.1 or WP_014456536.1

15. Glutamate 5-kinase (GLU5K), EC 2.7.2.11
   ATP + L-Glutamate => ADP + L-Glutamate 5-phosphate  (cytosol)
   Genes: WP_014456081.1

16. Glutamate-5-semialdehyde dehydrogenase (G5SD), EC 1.2.1.41
   L-Glutamate 5-phosphate + H+ + NADPH => L-Glutamate 5-semialdehyde + NADP+ + Phosphate  (cytosol)
   Genes: WP_014456080.1

17. Glutamate 5 semialdehyde dehydrogenase (G5SD2), EC 1.2.1.41
   L-Glutamate 5-phosphate + H+ + NADH => L-Glutamate 5-semialdehyde + NAD+ + Phosphate  (cytosol)
   Genes: WP_014456080.1

18. Carbamoyl-phosphate synthase (glutamine-hydrolysing) (CBPS), EC 6.3.5.5
   2 ATP + L-Glutamine + H2O + Bicarbonate => 2 ADP + Carbamoyl phosphate + L-Glutamate + 2 H+ + Phosphate  (cytosol)
   Genes: WP_014455932.1 or WP_014455933.1 or (WP_014455932.1 and WP_014455933.1) or (WP_014455933.1 and WP_083849465.1)

19. Succinate-semialdehyde dehydrogenase (NAD) (SSALx), EC 1.2.1.24
   H2O + NAD+ + Succinic semialdehyde => 2 H+ + NADH + Succinate  (cytosol)
   Genes: WP_014454284.1

20. Succinate-semialdehyde dehydrogenase (NADP) (SSALy), EC 1.2.1.79
   H2O + NADP+ + Succinic semialdehyde => 2 H+ + NADPH + Succinate  (cytosol)
   Genes: WP_014454284.1